A KEGG organism pathway
Organism: Pseudomonas juntendi (Prokaryotes > Bacteria > other Gammaproteobacteria > Pseudomonas)
Genes are placed on KEGG's reference pathway by orthology. The organism may not use every step.

## Reaction sequence 1
1) L-Leucine <=> 4-Methyl-2-oxopentanoate. L-Leucine + 2-Oxoglutarate <=> 4-Methyl-2-oxopentanoate + L-Glutamate (R01090, EC 2.6.1.42). Catalysed by branched-chain amino acid aminotransferase: L1P09_13750.
2) 4-Methyl-2-oxopentanoate + Enzyme N6-(lipoyl)lysine => [Dihydrolipoyllysine-residue (2-methylpropanoyl)transferase] S-(3-methylbutanoyl)dihydrolipoyllysine. 4-Methyl-2-oxopentanoate + Thiamin diphosphate <=> 3-Methyl-1-hydroxybutyl-ThPP + CO2 (R07601, EC 1.2.4.4). Catalysed by 2-oxoisovalerate dehydrogenase E1 component subunit alpha: L1P09_17545; 2-oxoisovalerate dehydrogenase E1 component subunit beta: L1P09_17550. Then: 3-Methyl-1-hydroxybutyl-ThPP + Enzyme N6-(lipoyl)lysine <=> [Dihydrolipoyllysine-residue (2-methylpropanoyl)transferase] S-(3-methylbutanoyl)dihydrolipoyllysine + Thiamin diphosphate (R07602, EC 1.2.4.4). Catalysed by 2-oxoisovalerate dehydrogenase E1 component subunit alpha: L1P09_17545; 2-oxoisovalerate dehydrogenase E1 component subunit beta: L1P09_17550.
3) [Dihydrolipoyllysine-residue (2-methylpropanoyl)transferase] S-(3-methylbutanoyl)dihydrolipoyllysine => 3-Methylbutanoyl-CoA + Enzyme N6-(dihydrolipoyl)lysine. 3-Methylbutanoyl-CoA + Enzyme N6-(dihydrolipoyl)lysine <=> CoA + [Dihydrolipoyllysine-residue (2-methylpropanoyl)transferase] S-(3-methylbutanoyl)dihydrolipoyllysine (R04097, EC 2.3.1.168). Catalysed by 2-oxoisovalerate dehydrogenase E2 component (dihydrolipoyl transacylase): L1P09_17555.
4) Enzyme N6-(dihydrolipoyl)lysine => Enzyme N6-(lipoyl)lysine. Enzyme N6-(dihydrolipoyl)lysine + NAD+ <=> Enzyme N6-(lipoyl)lysine + NADH + H+ (R07618, EC 1.8.1.4). Catalysed by dihydrolipoyl dehydrogenase: lpdA (L1P09_16525), lpdA (L1P09_17560), lpdA (L1P09_25085).
5) From the product of step 3: 3-Methylbutanoyl-CoA => 3-Methylcrotonyl-CoA. 3-Methylbutanoyl-CoA + FAD <=> 3-Methylcrotonyl-CoA + FADH2 (R04095, EC 1.3.8.4, 1.3.8.7). Catalysed by acyl-CoA dehydrogenase: L1P09_13010, L1P09_14865; isovaleryl-CoA dehydrogenase: L1P09_08955.
6) 3-Methylcrotonyl-CoA => 3-Methylglutaconyl-CoA. ATP + 3-Methylcrotonyl-CoA + HCO3- <=> ADP + Orthophosphate + 3-Methylglutaconyl-CoA (R04138, EC 6.4.1.4). Catalysed by 3-methylcrotonyl-CoA carboxylase alpha subunit: L1P09_08940; 3-methylcrotonyl-CoA carboxylase beta subunit: L1P09_08950.
7) 3-Methylglutaconyl-CoA <=> (S)-3-Hydroxy-3-methylglutaryl-CoA. (S)-3-Hydroxy-3-methylglutaryl-CoA <=> 3-Methylglutaconyl-CoA + H2O (R02085, EC 4.2.1.18). Catalysed by methylglutaconyl-CoA hydratase: L1P09_08945.
8) (S)-3-Hydroxy-3-methylglutaryl-CoA => Acetoacetate. (S)-3-Hydroxy-3-methylglutaryl-CoA <=> Acetyl-CoA + Acetoacetate (R01360, EC 4.1.3.4). Catalysed by hydroxymethylglutaryl-CoA lyase: L1P09_13835.

## Further reactions
- L-Leucine <=> 4-Methyl-2-oxopentanoate. L-Leucine + H2O + NAD+ <=> 4-Methyl-2-oxopentanoate + Ammonia + NADH + H+ (R01088, EC 1.4.1.9). Catalysed by leucine dehydrogenase: L1P09_21125.
- 3-Methyl-2-oxobutanoic acid + Thiamin diphosphate => 2-Methyl-1-hydroxypropyl-ThPP. 3-Methyl-2-oxobutanoic acid + Thiamin diphosphate <=> 2-Methyl-1-hydroxypropyl-ThPP + CO2 (R07599, EC 1.2.4.4). Catalysed by 2-oxoisovalerate dehydrogenase E1 component subunit alpha: L1P09_17545; 2-oxoisovalerate dehydrogenase E1 component subunit beta: L1P09_17550.
- 2-Methyl-1-hydroxypropyl-ThPP + Enzyme N6-(lipoyl)lysine <=> [Dihydrolipoyllysine-residue (2-methylpropanoyl)transferase] S-(2-methylpropanoyl)dihydrolipoyllysine + Thiamin diphosphate (R07600, EC 1.2.4.4). Catalysed by 2-oxoisovalerate dehydrogenase E1 component subunit alpha: L1P09_17545; 2-oxoisovalerate dehydrogenase E1 component subunit beta: L1P09_17550.
- (S)-3-Methyl-2-oxopentanoic acid + Thiamin diphosphate => 2-Methyl-1-hydroxybutyl-ThPP. (S)-3-Methyl-2-oxopentanoic acid + Thiamin diphosphate <=> 2-Methyl-1-hydroxybutyl-ThPP + CO2 (R07603, EC 1.2.4.4). Catalysed by 2-oxoisovalerate dehydrogenase E1 component subunit alpha: L1P09_17545; 2-oxoisovalerate dehydrogenase E1 component subunit beta: L1P09_17550.
- Enzyme N6-(lipoyl)lysine + 2-Methyl-1-hydroxybutyl-ThPP => [Dihydrolipoyllysine-residue (2-methylpropanoyl)transferase] S-(2-methylbutanoyl)dihydrolipoyllysine + Thiamin diphosphate. 2-Methyl-1-hydroxybutyl-ThPP + Enzyme N6-(lipoyl)lysine <=> [Dihydrolipoyllysine-residue (2-methylpropanoyl)transferase] S-(2-methylbutanoyl)dihydrolipoyllysine + Thiamin diphosphate (R07604, EC 1.2.4.4). Catalysed by 2-oxoisovalerate dehydrogenase E1 component subunit alpha: L1P09_17545; 2-oxoisovalerate dehydrogenase E1 component subunit beta: L1P09_17550.
- [Dihydrolipoyllysine-residue (2-methylpropanoyl)transferase] S-(2-methylbutanoyl)dihydrolipoyllysine => (S)-2-Methylbutanoyl-CoA + Enzyme N6-(dihydrolipoyl)lysine. (S)-2-Methylbutanoyl-CoA + Enzyme N6-(dihydrolipoyl)lysine <=> CoA + [Dihydrolipoyllysine-residue (2-methylpropanoyl)transferase] S-(2-methylbutanoyl)dihydrolipoyllysine (R03174, EC 2.3.1.168). Catalysed by 2-oxoisovalerate dehydrogenase E2 component (dihydrolipoyl transacylase): L1P09_17555.
- (S)-2-Methylbutanoyl-CoA => 2-Methylbut-2-enoyl-CoA. (S)-2-Methylbutanoyl-CoA + Acceptor <=> 2-Methylbut-2-enoyl-CoA + Reduced acceptor (R03172, EC 1.3.8.1, 1.3.8.7). Catalysed by butyryl-CoA dehydrogenase: L1P09_09385; acyl-CoA dehydrogenase: L1P09_13010, L1P09_14865.
- 2-Methylbut-2-enoyl-CoA => (2S,3S)-3-Hydroxy-2-methylbutanoyl-CoA. (2S,3S)-3-Hydroxy-2-methylbutanoyl-CoA <=> 2-Methylbut-2-enoyl-CoA + H2O (R04204, EC 4.2.1.17). Catalysed by enoyl-CoA hydratase: L1P09_09390; 3-hydroxyacyl-CoA dehydrogenase / enoyl-CoA hydratase / 3-hydroxybutyryl-CoA epimerase / enoyl-CoA isomerase: fadB (L1P09_07880).
- (2S,3S)-3-Hydroxy-2-methylbutanoyl-CoA <=> 2-Methylacetoacetyl-CoA. (2S,3S)-3-Hydroxy-2-methylbutanoyl-CoA + NAD+ <=> 2-Methylacetoacetyl-CoA + NADH + H+ (R04203, EC 1.1.1.35). Catalysed by 3-hydroxyacyl-CoA dehydrogenase / enoyl-CoA hydratase / 3-hydroxybutyryl-CoA epimerase / enoyl-CoA isomerase: fadB.
- 2-Methylacetoacetyl-CoA => Propanoyl-CoA + Acetyl-CoA. Propanoyl-CoA + Acetyl-CoA <=> CoA + 2-Methylacetoacetyl-CoA (R00927, EC 2.3.1.16). Catalysed by acetyl-CoA acyltransferase: fadA (L1P09_07885).
- Acetyl-CoA <=> Acetoacetyl-CoA. 2 Acetyl-CoA <=> CoA + Acetoacetyl-CoA (R00238, EC 2.3.1.16, 2.3.1.9). Catalysed by acetyl-CoA C-acetyltransferase: L1P09_02805, L1P09_09380, L1P09_10220, L1P09_14625, L1P09_21225; acetyl-CoA acyltransferase: fadA.
- [Dihydrolipoyllysine-residue (2-methylpropanoyl)transferase] S-(2-methylpropanoyl)dihydrolipoyllysine => 2-Methylpropanoyl-CoA + Enzyme N6-(dihydrolipoyl)lysine. 2-Methylpropanoyl-CoA + Enzyme N6-(dihydrolipoyl)lysine <=> CoA + [Dihydrolipoyllysine-residue (2-methylpropanoyl)transferase] S-(2-methylpropanoyl)dihydrolipoyllysine (R02662, EC 2.3.1.168). Catalysed by 2-oxoisovalerate dehydrogenase E2 component (dihydrolipoyl transacylase): L1P09_17555.
- 2-Methylpropanoyl-CoA => 2-Methylprop-2-enoyl-CoA. 2-Methylpropanoyl-CoA + Acceptor <=> 2-Methylprop-2-enoyl-CoA + Reduced acceptor (R02661, EC 1.3.8.1, 1.3.8.7). Catalysed by butyryl-CoA dehydrogenase: L1P09_09385; acyl-CoA dehydrogenase: L1P09_13010, L1P09_14865.
- 2-Methylprop-2-enoyl-CoA => (S)-3-Hydroxyisobutyryl-CoA. 2-Methylprop-2-enoyl-CoA + H2O <=> (S)-3-Hydroxyisobutyryl-CoA (R04224, EC 4.2.1.17). Catalysed by enoyl-CoA hydratase: L1P09_09390; 3-hydroxyacyl-CoA dehydrogenase / enoyl-CoA hydratase / 3-hydroxybutyryl-CoA epimerase / enoyl-CoA isomerase: fadB.
- (S)-3-Hydroxyisobutyrate <=> (S)-Methylmalonate semialdehyde. (S)-3-Hydroxyisobutyrate + NAD+ <=> (S)-Methylmalonate semialdehyde + NADH + H+ (R05066, EC 1.1.1.31). Catalysed by 3-hydroxyisobutyrate dehydrogenase: mmsB (L1P09_21415).
- (S)-Methylmalonate semialdehyde => Methylmalonate. (S)-Methylmalonate semialdehyde + NAD+ + H2O <=> Methylmalonate + NADH + H+ (R03869, EC 1.2.1.3). Catalysed by aldehyde dehydrogenase (NAD+): L1P09_15230.
- 3-Methylcrotonyl-CoA <=> 3-Hydroxyisovaleryl-CoA. 3-Hydroxyisovaleryl-CoA <=> 3-Methylcrotonyl-CoA + H2O (R04137, EC 4.2.1.17). Catalysed by enoyl-CoA hydratase: L1P09_09390; 3-hydroxyacyl-CoA dehydrogenase / enoyl-CoA hydratase / 3-hydroxybutyryl-CoA epimerase / enoyl-CoA isomerase: fadB.
- Acetoacetate <=> Acetoacetyl-CoA. Succinyl-CoA + Acetoacetate <=> Succinate + Acetoacetyl-CoA (R00410, EC 2.8.3.5). Catalysed by 3-oxoacid CoA-transferase subunit A: L1P09_13460; 3-oxoacid CoA-transferase subunit B: L1P09_13455.
- L-Valine <=> 3-Methyl-2-oxobutanoic acid. L-Valine + 2-Oxoglutarate <=> 3-Methyl-2-oxobutanoic acid + L-Glutamate (R01214, EC 2.6.1.42). Catalysed by branched-chain amino acid aminotransferase: L1P09_13750.
- L-Valine <=> 3-Methyl-2-oxobutanoic acid. L-Valine + H2O + NAD+ <=> 3-Methyl-2-oxobutanoic acid + Ammonia + NADH + H+ (R01434, EC 1.4.1.9). Catalysed by leucine dehydrogenase: L1P09_21125.
- 2-Methyl-3-oxopropanoate => Propanoyl-CoA. 2-Methyl-3-oxopropanoate + CoA + NAD+ <=> Propanoyl-CoA + CO2 + NADH + H+ (R00922, EC 1.2.1.27). Catalysed by malonate-semialdehyde dehydrogenase (acetylating) / methylmalonate-semialdehyde dehydrogenase: L1P09_02885, L1P09_21420.
- L-Isoleucine <=> (S)-3-Methyl-2-oxopentanoic acid. L-Isoleucine + 2-Oxoglutarate <=> (S)-3-Methyl-2-oxopentanoic acid + L-Glutamate (R02199, EC 2.6.1.42). Catalysed by branched-chain amino acid aminotransferase: L1P09_13750.
- L-3-Aminoisobutanoate <=> (S)-Methylmalonate semialdehyde. L-Alanine + (S)-Methylmalonate semialdehyde <=> Pyruvate + L-3-Aminoisobutanoate (R04187, EC 2.6.1.18). Catalysed by beta-alanine--pyruvate transaminase: L1P09_02880.

This pathway is Valine, leucine and isoleucine degradation - Pseudomonas juntendi.
KEGG pathway pju00280
Class: Metabolism > Amino acid metabolism

## Modules complete in this genome
- Leucine degradation, leucine => acetoacetate + acetyl-CoA (M00036)
